# Benzoate degradation - Desulfonema magnum
KEGG pathway dmm00362
Organism: Desulfonema magnum (Prokaryotes > Bacteria > Thermodesulfobacteriota > Desulfonema)
Genes are placed on KEGG's reference pathway by orthology. The organism may not use every step.
Class: Metabolism > Xenobiotics biodegradation and metabolism

Benzoyl-CoA degradation, benzoyl-CoA => 3-hydroxypimeloyl-CoA (module M00541, partly present)
1) Benzoyl-CoA => Cyclohexa-1,5-diene-1-carbonyl-CoA. Reaction R02451 or R10961. No gene is listed for this step.
2) Cyclohexa-1,5-diene-1-carbonyl-CoA <=> 6-Hydroxycyclohex-1-ene-1-carbonyl-CoA. Cyclohexa-1,5-diene-1-carbonyl-CoA + H2O <=> 6-Hydroxycyclohex-1-ene-1-carbonyl-CoA (R05597, EC 4.2.1.100). Catalysed by cyclohexa-1,5-dienecarbonyl-CoA hydratase: dnm_055580.
3) 6-Hydroxycyclohex-1-ene-1-carbonyl-CoA => 6-Oxocyclohex-1-ene-1-carbonyl-CoA. 6-Hydroxycyclohex-1-ene-1-carbonyl-CoA + NAD+ <=> 6-Oxocyclohex-1-ene-1-carbonyl-CoA + NADH + H+ (R05581, EC 1.1.1.368). Catalysed by 6-hydroxycyclohex-1-ene-1-carbonyl-CoA dehydrogenase: had (dnm_057830).
4) 6-Oxocyclohex-1-ene-1-carbonyl-CoA => 3-Hydroxypimeloyl-CoA. 6-Oxocyclohex-1-ene-1-carbonyl-CoA + 2 H2O <=> 3-Hydroxypimeloyl-CoA (R05594, EC 3.7.1.21). Catalysed by 6-oxocyclohex-1-ene-carbonyl-CoA hydrolase: oah (dnm_057820).

Further reactions
- 3-Oxoadipyl-CoA => Succinyl-CoA + Acetyl-CoA. Succinyl-CoA + Acetyl-CoA <=> CoA + 3-Oxoadipyl-CoA (R00829, EC 2.3.1.16). Catalysed by acetyl-CoA acyltransferase: fadA (dnm_009440).
- 2-Carboxy-2,5-dihydro-5-oxofuran-2-acetate <=> 2-Oxo-2,3-dihydrofuran-5-acetate. 2-Carboxy-2,5-dihydro-5-oxofuran-2-acetate <=> 2-Oxo-2,3-dihydrofuran-5-acetate + CO2 (R03470, EC 4.1.1.44). Catalysed by 4-carboxymuconolactone decarboxylase: dnm_014580, dnm_087120.
- 4-Hydroxybenzoyl-CoA => 4-Hydroxybenzoate. 4-Hydroxybenzoyl-CoA + H2O <=> 4-Hydroxybenzoate + CoA (R01301, EC 3.1.2.23). Catalysed by 4-hydroxybenzoyl-CoA thioesterase: dnm_074430.
- 3-Hydroxypimeloyl-CoA => 3-Oxopimeloyl-CoA. 3-Hydroxypimeloyl-CoA + NAD+ <=> 3-Oxopimeloyl-CoA + NADH + H+ (R05305, EC 1.1.1.35). Catalysed by 3-hydroxyacyl-CoA dehydrogenase: dnm_009430.
- 3-Oxopimeloyl-CoA => Glutaryl-CoA. 3-Oxopimeloyl-CoA + CoA <=> Glutaryl-CoA + Acetyl-CoA (R05586, EC 2.3.1.16). Catalysed by acetyl-CoA acyltransferase: fadA.
- (S)-3-Hydroxybutanoyl-CoA => Acetoacetyl-CoA. (S)-3-Hydroxybutanoyl-CoA + NADP+ <=> Acetoacetyl-CoA + NADPH + H+ (R01976, EC 1.1.1.157). Catalysed by 3-hydroxybutyryl-CoA dehydrogenase: hbd1 (dnm_036490), hbd2 (dnm_054750).
- Acetoacetyl-CoA => Acetyl-CoA. 2 Acetyl-CoA <=> CoA + Acetoacetyl-CoA (R00238, EC 2.3.1.16, 2.3.1.9). Catalysed by acetyl-CoA C-acetyltransferase: thlA1 (dnm_019900), thlA2 (dnm_036520), atoB (dnm_054760), dnm_055560, dnm_072130; acetyl-CoA acyltransferase: fadA.
- Glutaryl-CoA => Glutaconyl-1-CoA. Glutaryl-CoA + Acceptor <=> Glutaconyl-1-CoA + Reduced acceptor (R05579, EC 1.3.99.32). Catalysed by glutaryl-CoA dehydrogenase (non-decarboxylating): acdA1 (dnm_014610).
- Glutaconyl-1-CoA => Crotonoyl-CoA. Glutaconyl-1-CoA <=> Crotonoyl-CoA + CO2 (R03028, EC 7.2.4.5). Catalysed by glutaconyl-CoA decarboxylase subunit alpha: gcdA (dnm_079260); carboxybiotin decarboxylase: oadB (dnm_094120).
